phaeogem Ectocarpus subulatus: TCA cycle V (2-oxoglutarate synthase)
Organism: Ectocarpus subulatus
6 reactions and 38 genes.

1. (S)-Malate hydro-lyase
   (S)-malate <=> fumarate + H2O  (cytosol)
   Genes: (EsuBft360_6) or (EsuBft1752_2 and EsuBft1752_4 and EsuBft2757_4) or (EsuBft117_10) or (EsuBft1338_3) or (EsuBft1752_5) or (EsuBft360_8) or (EsuBft360_7)

2. RXN-14971
   an electron-transfer quinone + succinate <=> an electron-transfer quinol + fumarate  (cytosol)
   Genes: (EsuBft58_27) or (EsuBft1820_4) or (EsuBft344_11) or (EsuBft214_25) or (EsuBft621_5) or (EsuBft869_5) or (EsuBft869_6) or (EsuBft1820_5) or (EsuBft869_10) or (EsuBft869_11) or (EsuBft869_8) or (EsuBft869_2) or (EsuBft869_12) or (EsuBft869_3) or (EsuBft869_7) or (EsuBft869_9) or (EsuBft869_4)

3. IDH (ambiguous)
   D-threo-isocitrate + NADP+ <=> 2-oxoglutarate + CO2 + NADPH  (cytosol)
   Genes: EsuBft315_6

4. (S)-malate:NAD+ oxidoreductase
   (S)-malate + NAD+ <=> oxaloacetate + NADH + H+  (cytosol)
   Genes: (EsuBft574_6) or (EsuBft626_7) or (EsuBft492_7) or (EsuBft974_6) or (EsuBft651_10) or (EsuBft626_5) or (EsuBft651_10 and EsuBft626_7) or (EsuBft206_15)

5. Citrate oxaloacetate-lyase ((pro-3S)-CH2COO- -> acetyl-CoA)
   acetyl-CoA + H2O + oxaloacetate => citrate + CoA + H+  (cytosol)
   Genes: (EsuBft5382_2) or (EsuBft204_31)

6. Succinate:CoA ligase (ADP-forming)
   succinate + CoA + ATP <=> succinyl-CoA + ADP + phosphate  (cytosol)
   Genes: (EsuBft1235_3) or (EsuBft288_14)

Genes: EsuBft5382_2, EsuBft204_31, EsuBft360_6, EsuBft1752_2, EsuBft1752_4, EsuBft2757_4, EsuBft117_10, EsuBft1338_3, EsuBft1752_5, EsuBft360_8, EsuBft360_7, EsuBft315_6, EsuBft574_6, EsuBft626_7, EsuBft492_7, EsuBft974_6, EsuBft651_10, EsuBft626_5, EsuBft206_15, EsuBft58_27, EsuBft1820_4, EsuBft344_11, EsuBft214_25, EsuBft621_5, EsuBft869_5, EsuBft869_6, EsuBft1820_5, EsuBft869_10, EsuBft869_11, EsuBft869_8, EsuBft869_2, EsuBft869_12, EsuBft869_3, EsuBft869_7, EsuBft869_9, EsuBft869_4, EsuBft1235_3, EsuBft288_14